Rhodococcus erythropolis MGMM8

Carbohydrate-active enzymes of this genome, by CAZy family (locus or protein name [GenBank protein]).
Taxonomy ID: 1833
Lineage: cellular organisms; Bacteria; Bacillati; Actinomycetota; Actinomycetes; Mycobacteriales; Nocardiaceae; Rhodococcus; group; Rhodococcus erythropolis
Glycoside Hydrolases (GH) in 47 proteins; GlycosylTransferases (GT) in 62 proteins; Carbohydrate Esterases (CE) in 11 proteins; Carbohydrate-Binding Modules (CBM) in 8 proteins

GH1 (2): QIE55_14130 [WGV52285.2]; QIE55_16735 [WGV52610.2]
GH2 (1): QIE55_21095 [WGV48017.2]
GH3 (3): QIE55_05510 [WGV50681.1]; QIE55_25725 (fragment) [WGV52705.1]; QIE55_18505 [WGV47551.2]
GH5 (2): QIE55_27995 [WGV49324.2]; QIE55_13190 [WGV52107.2]
GH13 (3): QIE55_19015 [WGV47635.2]; QIE55_17000 (TreY) [WGV47269.2]; QIE55_18605 [WGV47566.2]
GH15 (2): QIE55_03815 (OtsB) [WGV50364.1]; QIE55_18250 [WGV47503.1]
GH23 (1): QIE55_33405 [WMN02151.1]
GH25 (1): QIE55_00015 [WGV49661.2]
GH39 (4): QIE55_05770 (fragment) [WGV50731.1]; QIE55_05770 (fragment) [WGV50731.2]; QIE55_31370 [WMN01799.1]; QIE55_31375 [WMN01800.1]
GH43 (1): QIE55_01620 [WGV52754.2]
GH57 (1): QIE55_12005 [WGV52552.2]
GH63 (1): QIE55_00020 [WGV49662.2]
GH71 (2): QIE55_03890 [WGV50377.1]; QIE55_21015 [WGV48002.1]
GH76 (1): QIE55_07515 [WGV51056.1]
GH183 (5): QIE55_18775 [WGV52632.2]; QIE55_26895 [WGV49116.2]; QIE55_26855 [WGV49108.1]; QIE55_31805 [WMN01887.1]; QIE55_32750 [WMN03173.1]
GHnc (11): QIE55_11575 [WGV51812.1]; QIE55_06990 [WGV50958.1]; QIE55_04460 [WGV50488.1]; QIE55_20550 [WGV47917.2]; QIE55_20980 [WGV47996.2]; QIE55_20310 [WGV47874.1]; QIE55_20850 [WGV47973.2]; QIE55_20305 [WGV47873.2]; QIE55_21450 [WGV48085.2]; QIE55_22815 [WGV48343.1]; QIE55_21445 [WGV48084.2]
GHnc+CBM50 (2): QIE55_27165 [WGV49168.1]; QIE55_14415 [WGV52333.1]
GT1 (2): QIE55_05210 [WGV50626.2]; QIE55_13590 [WGV52184.2]
GT2 (18): QIE55_07005 [WGV52495.2]; QIE55_07045 (fragment) [WGV50967.2]; QIE55_01360 [WGV49916.1]; QIE55_09550 (MftF) [WGV51437.1]; QIE55_01550 [WGV49952.2]; QIE55_11155 [WGV51738.1]; QIE55_09765 [WGV51476.1]; QIE55_09660 [WGV51458.2]; QIE55_09595 [WGV51446.1]; QIE55_07040 [WGV50966.1]; QIE55_01570 [WGV49955.2]; QIE55_04965 [WGV52480.1]; QIE55_01555 [WGV52752.2]; QIE55_07100 [WGV50978.2]; QIE55_09650 [WGV51456.1]; QIE55_12415 [WGV51963.2]; QIE55_17985 [WGV47452.1]; QIE55_30570 [WMN02102.1]
GT4 (19): QIE55_07035 [WGV50965.2]; QIE55_09035 [WGV51343.2]; QIE55_08595 (MshA) [WGV52511.2]; QIE55_14195 [WGV52291.1]; QIE55_07020 [WGV52496.1]; QIE55_12000 [WGV51889.2]; QIE55_07105 [WGV50979.2]; QIE55_08420 [WGV51225.2]; QIE55_05460 [WGV50672.2]; QIE55_07090 [WGV50976.2]; QIE55_21070 [WGV48013.1]; QIE55_17390 [WGV47344.2]; QIE55_20350 (GlgA) [WGV47880.1]; QIE55_21050 [WGV48009.1]; QIE55_31365 [WMN01798.1]; QIE55_32050 [WMN01928.1]; QIE55_31355 (fragment) [WMN01796.1]; QIE55_31340 [WMN01794.1]; QIE55_32045 [WMN01927.1]
GT20 (2): QIE55_06905 [WGV50942.2]; QIE55_04795 [WGV50550.1]
GT26 (1): QIE55_07110 [WGV50980.2]
GT28 (1): QIE55_17230 (MurG) [WGV47313.2]
GT35 (1): QIE55_19010 (GlgP) [WGV47634.2]
GT39 (1): QIE55_21490 [WGV48093.2]
GT51 (3): QIE55_02485 [WGV52454.1]; QIE55_28770 [WGV52728.2]; QIE55_29055 [WGV49525.2]
GT53 (3): QIE55_01435 [WGV52750.2]; QIE55_01430 [WGV49930.2]; QIE55_16730 [WGV52609.2]
GT81 (1): QIE55_20375 [WGV47885.1]
GT85 (1): QIE55_01470 [WGV52751.1]
GT87 (3): QIE55_14695 [WGV52388.2]; QIE55_02030 [WGV50032.2]; QIE55_09395 [WGV51407.1]
GT89 (1): QIE55_01375 (ZomB) [WGV49919.2]
GT119 (3): QIE55_00515 [WGV49756.2]; QIE55_23475 (FtsW) [WGV52682.2]; QIE55_17235 (FtsW) [WGV47314.2]
GTnc (2): QIE55_14100 [WGV52279.1]; QIE55_06810 [WGV50924.2]
CE1 (6): QIE55_01380 [WGV49920.1]; QIE55_01385 [WGV49921.2]; QIE55_26535 [WGV49046.2]; QIE55_17630 [WGV47388.1]; QIE55_31850 [WMN01896.1]; QIE55_32795 [WMN03182.1]
CE4 (1): QIE55_23425 (PuuE) [WGV48461.1]
CE9 (2): QIE55_04710 [WGV50533.2]; QIE55_19365 [WGV47699.2]
CE14 (2): QIE55_20835 (McA) [WGV52660.1]; QIE55_20495 (MshB) [WGV47907.2]
CBM48+GH13 (4): QIE55_11955 (GlgX) [WGV51880.1]; QIE55_19020 (GlgB) [WGV47636.1]; QIE55_16995 (GlgX) [WGV47268.2]; QIE55_17090 (TreZ) [WGV47287.2]
CBM50 (2): QIE55_06205 [WGV50816.1]; QIE55_19575 [WGV47740.1]